One subsystem of EMBL GEMs Caulobacter henricii CF287, a genome-scale metabolic model of Caulobacter henricii CF287: 6 reactions and 6 genes.
The model file names no subsystems; reactions are grouped by the subsystem or pathway that their identifiers have in BiGG, VMH, KEGG or MetaCyc, so a group may be only a fragment of its pathway.

- Acetate + ATP + CoA → Acetyl-CoA + AMP + Diphosphate in the cytosol. Acetyl-CoA synthetase (EC 6.2.1.1), encoded by WP_035075439.1.
- Acetol + H+ + NADPH → (S)-Propane-1,2-diol + NADP+ in the cytosol. Aldose reductase (acetol), no gene assigned.
- Reduced glutathione + D-Lactaldehyde + NAD+ ⇌ H+ + (R)-S-Lactoylglutathione + NADH in the cytosol. D-Lactaldehyde NAD+ oxidoreductase (glutathione-formylating), encoded by WP_035071031.1 or WP_035071617.1.
- D-Lactate + NAD+ ⇌ H+ + NADH + Pyruvate in the cytosol. D-lactate dehydrogenase (EC 1.1.1.28), encoded by WP_035073616.1.
- Acetaldehyde + H+ + NADH → Ethanol + NAD+ in the cytosol. Alcohol dehydrogenase  reverse rxn  acetaldehyde   ethanol (EC 1.1.1.71), encoded by WP_035077294.1 or WP_051964862.1.
- Ethanol + NAD+ ⇌ Acetaldehyde + H+ + NADH in the cytosol. Alcohol dehydrogenase (ethanol) (EC 1.1.1.71), encoded by WP_035071031.1 or WP_035071617.1 or WP_035077294.1 or WP_051964862.1.

Subsystem: Pyruvate metabolism